Multi-process regulation > Programmed Cell Death (PCD) system > PCD regulatory protein (CAD1)
Anthoceros agrestis, MapMan bin assignment (PLAZA 5.0)

Identifier: 27.2.11
Parent bin: Multi-process regulation > Programmed Cell Death (PCD) system

Genes assigned to this bin (1):
- AagrBONN_evm.TU.Sc2ySwM_344.2877
